# Secondary metabolism > terpenoids > methylerythritol phosphate (MEP) pathway

Organism: Eucalyptus grandis
Source: MapMan bin assignment (PLAZA 5.0)

Secondary metabolism > terpenoids > methylerythritol phosphate (MEP) pathway > 1-deoxy-d-xylulose 5-phosphate import (2):
- LOC104444530 (xylulose 5-phosphate/phosphate translocator, chloroplastic)
- LOC104448061 (xylulose kinase 2)

Secondary metabolism > terpenoids > methylerythritol phosphate (MEP) pathway > 1-deoxy-D-xylulose 5-phosphate synthase (DXS) (3):
LOC104414956, LOC104418340, LOC104437068

Secondary metabolism > terpenoids > methylerythritol phosphate (MEP) pathway > 1-deoxy-D-xylulose 5-phosphate reductase (DXR) (1):
- LOC104418154 (1-deoxy-D-xylulose 5-phosphate reductoisomerase, chloroplastic)

Secondary metabolism > terpenoids > methylerythritol phosphate (MEP) pathway > 4-diphosphocytidyl-2-C-methyl-D-erythritol synthase (1):
- LOC104420041 (2-C-methyl-D-erythritol 4-phosphate cytidylyltransferase, chloroplastic)

Secondary metabolism > terpenoids > methylerythritol phosphate (MEP) pathway > 4-diphosphocytidyl-2-C-methyl-D-erythritol kinase (1):
LOC104421437

Secondary metabolism > terpenoids > methylerythritol phosphate (MEP) pathway > 2-C-methyl-D-erythritol 2,4-cyclodiphosphate synthase (2):
Eucgr.L03318, LOC104443930

Secondary metabolism > terpenoids > methylerythritol phosphate (MEP) pathway > 4-hydroxy-3-methylbut-2-enyl diphosphate synthase (1):
LOC104432870

Secondary metabolism > terpenoids > methylerythritol phosphate (MEP) pathway > 4-hydroxy-3-methylbut-2-enyl diphosphate reductase (2):
LOC104418810 LOC104436296

Identifier: 9.1.2
Parent bin: Secondary metabolism > terpenoids
Child terms with annotated genes: Secondary metabolism > terpenoids > methylerythritol phosphate (MEP) pathway > 1-deoxy-d-xylulose 5-phosphate import (2); Secondary metabolism > terpenoids > methylerythritol phosphate (MEP) pathway > 1-deoxy-D-xylulose 5-phosphate synthase (DXS) (3); Secondary metabolism > terpenoids > methylerythritol phosphate (MEP) pathway > 1-deoxy-D-xylulose 5-phosphate reductase (DXR) (1); Secondary metabolism > terpenoids > methylerythritol phosphate (MEP) pathway > 4-diphosphocytidyl-2-C-methyl-D-erythritol synthase (1); Secondary metabolism > terpenoids > methylerythritol phosphate (MEP) pathway > 4-diphosphocytidyl-2-C-methyl-D-erythritol kinase (1); Secondary metabolism > terpenoids > methylerythritol phosphate (MEP) pathway > 2-C-methyl-D-erythritol 2,4-cyclodiphosphate synthase (2); Secondary metabolism > terpenoids > methylerythritol phosphate (MEP) pathway > 4-hydroxy-3-methylbut-2-enyl diphosphate synthase (1); Secondary metabolism > terpenoids > methylerythritol phosphate (MEP) pathway > 4-hydroxy-3-methylbut-2-enyl diphosphate reductase (2)
